Isoleucine, leucine, valine biosynthesis in Oceanicola D3

Genome GCF_006351965.1 (Alphaproteobacteria); 11 of 11 orthologous groups present.

- IlvA, Threonine deaminase (COG1171; EC 4.3.1.19): FHY55_RS04300 (WP_140015993.1, 319 aa), FHY55_RS14100 (WP_140014803.1, 404 aa)
- IlvB, Acetolactate synthase large subunit (COG0028; EC 2.2.1.6): FHY55_RS03400 (WP_140012847.1, 570 aa), FHY55_RS04130 (WP_217524713.1, 437 aa), FHY55_RS10925 (WP_140014225.1, 583 aa), FHY55_RS13140 (WP_140014629.1, 550 aa), FHY55_RS13825 (WP_140014753.1, 555 aa), FHY55_RS13930 (WP_140014772.1, 546 aa)
- IlvH, Acetolactate synthase small subunit (COG0440; EC 2.2.1.6): FHY55_RS10920 (WP_140014224.1, 188 aa)
- IlvC, Ketol-acid reductoisomerase (COG0059; EC 1.1.1.86): FHY55_RS14670 (WP_140014907.1, 340 aa)
- IlvD, Dihydroxyacid dehydratase (COG0129; EC 4.2.1.9): FHY55_RS05170 (WP_140013170.1, 593 aa), FHY55_RS09480 (WP_140013961.1, 601 aa), FHY55_RS18925 (WP_140015671.1, 587 aa), FHY55_RS19085 (WP_140015699.1, 576 aa), FHY55_RS19135 (WP_140015708.1, 581 aa)
- LeuA, Isopropylmalate synthase (COG0119; EC 2.3.3.13): FHY55_RS06020 (WP_140013323.1, 521 aa), FHY55_RS12050 (WP_140014427.1, 543 aa), FHY55_RS13220 (WP_140014643.1, 290 aa)
- LeuC, 3-isopropylmalate dehydratase large subunit (COG0065; EC 4.2.1.33): FHY55_RS03065 (WP_140012786.1, 468 aa)
- LeuD, 3-isopropylmalate dehydratase small subunit (COG0066; EC 4.2.1.33): FHY55_RS03060 (WP_140012785.1, 201 aa)
- IlvE, Branched-chain amino acid aminotransferase (COG0115; EC 2.6.1.42): FHY55_RS01040 (WP_140012421.1, 289 aa), FHY55_RS01420 (WP_140012492.1, 302 aa), FHY55_RS17980 (WP_140015498.1, 284 aa), FHY55_RS19865 (WP_140015843.1, 286 aa)
- AspB, Alanine aminotransferase (COG0436; EC 2.6.1.2): FHY55_RS02055 (WP_140012605.1, 389 aa), FHY55_RS07175 (WP_140013538.1, 400 aa), FHY55_RS08770 (WP_140013828.1, 391 aa), FHY55_RS11885 (WP_140014398.1, 379 aa), FHY55_RS20390 (WP_140015936.1, 395 aa)
- TyrB, Aromatic amino acid transferase (COG1448; EC 2.6.1.57): FHY55_RS03835 (WP_140012929.1, 394 aa)
